# Selenium Metabolism (SMP0461480, PW480180)

Organism: Bacteroides intestinalis
Category: Metabolite Pathway / Metabolic
Propagated by homology from SMP0001908

## Description
The selenium metabolism begins with the introduction of selenate and selenite to the cytosol through a sulphate permease system. Once in the cell, selenate can be reduced to selenite through nitrate reductases A and Z. Selenite then interacts with glutathione and 2 hydrogen ions resulting in the release of 2 water molecules, a hydroxide molecule, a glutathione disulfide and a selenodiglutathione. The latter compound then reacts with NADPH+H resulting in the release of a NADP, a glutathione and a glutathioselenol. Glutathiolselenol can then be oxidize resulting in a a glutathiolselenol ion which can then interact with a water molecule resulting in a release of glutathion and selenium Glutathiolselenol can also react with NADPH and hydrogen ion resulting in a release of glutathione, NADP, a hydroxide molecule and a hydrogen selenide. This compound can react in a reversible reaction by being oxidized resulting in a hydrogen selenide ion . This compound can then be phosphorylated by interacting with an ATP and releasing a AMP, a phosphate and a selenophosphate.

## Reactions among these elements
1. Selenite => Selenic acid
2. Selenite => Selenodiglutathione
3. Selenodiglutathione => glutathioselenol
4. glutathioselenol => Hydrogen selenide
5. Selenodiglutathione + Glutathione => Oxidized glutathione + glutathioselenol
6. Selenite + 4 Glutathione + 2 Hydrogen Ion => Selenodiglutathione + Oxidized glutathione + 3 Water

## Proteins
ABC transporter permease; Spermidine/putrescine import ATP-binding protein PotA; Oxidoreductase

## Genes in the diagram
BACINT_00740

## Compounds and other labels in the diagram
4Fe-4S; Acetyl; Adenosine monophosphate; Adenosine triphosphate; Electron; Glutathione; glutathioselenium; glutathioselenol; Hydrogen Ion; Hydrogen selenide; hydrogen selenide ion; Hydroxide; NADP; NADPH; Oxidized glutathione; Phosphate; Protein; Selenic acid; Selenite; Selenium; Selenodiglutathione; Selenophosphate; Water